Organism: Aquimonas voraii. Proteins placed by automatic annotation (unreviewed entries).

Sub-pathway: lipid IV(A) from (3R)-3-hydroxytetradecanoyl-[acyl-carrier-protein] and UDP-N-acetyl-alpha-D-glucosamine
Step 1 of 6: acyl-[acyl-carrier-protein]--UDP-N-acetylglucosamine O-acyltransferase (EC 2.3.1.129). Genes: lpxA (SAMN04488509_101305, A0A1G6S5A8)
  a (3R)-hydroxyacyl-[ACP] + UDP-N-acetyl-alpha-D-glucosamine = a UDP-3-O-[(3R)-3-hydroxyacyl]-N-acetyl-alpha-D-glucosamine + holo-[ACP] [RHEA:67812]
Step 2 of 6: UDP-3-O-acyl-N-acetylglucosamine deacetylase (EC 3.5.1.108). Genes: lpxC (SAMN04488509_11057, A0A1G6YKW3)
  a UDP-3-O-[(3R)-3-hydroxyacyl]-N-acetyl-alpha-D-glucosamine + H2O = a UDP-3-O-[(3R)-3-hydroxyacyl]-alpha-D-glucosamine + acetate [RHEA:67816]
Step 4 of 6: UDP-2,3-diacylglucosamine diphosphatase (EC 3.6.1.54). Genes: lpxH (SAMN04488509_10799, A0A1G6XQ43)
  UDP-2-N,3-O-bis[(3R)-3-hydroxytetradecanoyl]-alpha-D-glucosamine + H2O = 2-N,3-O-bis[(3R)-3-hydroxytetradecanoyl]-alpha-D-glucosaminyl 1-phosphate + UMP + 2 H(+) [RHEA:25213]
Step 6 of 6: tetraacyldisaccharide 4'-kinase (EC 2.7.1.130). Genes: lpxK (SAMN04488509_101501, A0A1G6SGW6)
  a lipid A disaccharide + ATP = a lipid IVA + ADP + H(+) [RHEA:67840]

Pathway: lipid IV(A) biosynthesis (glycolipid biosynthesis) in Aquimonas voraii.
